Organism: Clostridium combesii. Proteins placed by automatic annotation (unreviewed entries).

Member: molybdopterin molybdotransferase (EC 2.10.1.1). Genes: CS538_03470 (A0A2G7HKB7), CS538_03475 (A0A2G7HKD6), CS538_01725 (A0A2G7HMV8)
  adenylyl-molybdopterin + molybdate = Mo-molybdopterin + AMP + H(+) [RHEA:35047]
Member: GTP 3',8-cyclase (EC 4.1.99.22). Genes: moaA (CS538_03480, A0A2G7HKA4)
  GTP + AH2 + S-adenosyl-L-methionine = (8S)-3',8-cyclo-7,8-dihydroguanosine 5'-triphosphate + 5'-deoxyadenosine + L-methionine + A + H(+) [RHEA:49576]
Member: cyclic pyranopterin monophosphate synthase (EC 4.6.1.17). Genes: moaC (CS538_03485, A0A2G7HKA9)
  (8S)-3',8-cyclo-7,8-dihydroguanosine 5'-triphosphate = cyclic pyranopterin phosphate + diphosphate [RHEA:49580]
Other members. Genes: CS538_03465 (A0A2G7HKA7)

Pathway: molybdopterin biosynthesis (cofactor biosynthesis) in Clostridium combesii.
